# Nucleotide excision repair - Corynebacterium axilliensis
KEGG pathway caxi03420
Organism: Corynebacterium axilliensis (Prokaryotes > Bacteria > Actinomycetota > Corynebacterium)
Projected from a reference pathway through KEGG orthologs, so not all of it need apply to this organism.
Only part of this genome's gene assignments is listed here.
Class: Genetic Information Processing > Replication and repair

Nucleotide excision repair (NER) is a mechanism to recognize and repair bulky DNA damage caused by compounds, environmental carcinogens, and exposure to UV-light. In humans hereditary defects in the NER pathway are linked to at least three diseases: xeroderma pigmentosum (XP), Cockayne syndrome (CS), and trichothiodystrophy (TTD). The repair of damaged DNA involves at least 30 polypeptides within two different sub-pathways of NER known as transcription-coupled repair (TCR-NER) and global genome repair (GGR-NER). TCR refers to the expedited repair of lesions located in the actively transcribed strand of genes by RNA polymerase II (RNAP II). In GGR-NER the first step of damage recognition involves XPC-hHR23B complex together with XPE complex (in prokaryotes, uvrAB complex). The following steps of GGR-NER and TCR-NER are similar.

Genes:
polA (ACKFR8_03260): DNA polymerase I [K02335; EC 2.7.7.7]
uvrB (ACKFR8_03225): excinuclease ABC subunit B [K03702]
